Polypeptide chain elongation in Paenibacillus tyrphae

Class: Protein biosynthesis. Proteins placed by automatic annotation (unreviewed entries).

Other members. Genes: efp (ET33_37535, A0A081P598)
